Organism: Brevibacillus invocatus. Proteins placed by automatic annotation (unreviewed entries).

Sub-pathway: N-formimidoyl-L-glutamate from L-histidine
Step 1 of 3: histidine ammonia-lyase (EC 4.3.1.3). Genes: hutH (EDM52_22650, A0A3M8BV52)
  L-histidine = trans-urocanate + NH4(+) [RHEA:21232]
Step 2 of 3: urocanate hydratase (EC 4.2.1.49). Genes: hutU (EDM52_08790, A0A3M8CGI3)
  4-imidazolone-5-propanoate = trans-urocanate + H2O [RHEA:13101]
Step 3 of 3: imidazolonepropionase (EC 3.5.2.7). Genes: hutI (EDM52_08785, A0A3M8CH02)
  4-imidazolone-5-propanoate + H2O = N-formimidoyl-L-glutamate [RHEA:23660]

Sub-pathway: L-glutamate from N-formimidoyl-L-glutamate (hydrolase route)
Step 1 of 1: formimidoylglutamase (EC 3.5.3.8). Genes: hutG (EDM52_11265, A0A3M8CFE6)
  N-formimidoyl-L-glutamate + H2O = formamide + L-glutamate [RHEA:22492]

Pathway: L-histidine degradation into L-glutamate (amino-acid degradation) in Brevibacillus invocatus.
